L-threonine biosynthesis in Kineothrix alysoides

Class: Amino-acid biosynthesis. Proteins placed by automatic annotation (unreviewed entries).

Sub-pathway: L-threonine from L-aspartate
Step 1 of 5: aspartate kinase (EC 2.7.2.4). Genes: EDD76_10266 (A0A4R1R4E9)
  L-aspartate + ATP = 4-phospho-L-aspartate + ADP [RHEA:23776]
Step 3 of 5: homoserine dehydrogenase (EC 1.1.1.3). Genes: EDD76_10264 (A0A4R1R4I6)
  L-homoserine + NADP(+) = L-aspartate 4-semialdehyde + NADPH + H(+) [RHEA:15761]
